Organism: Fusarium euwallaceae. Proteins placed by automatic annotation (unreviewed entries).

Sub-pathway: N-acetyl-alpha-D-glucosamine 1-phosphate from alpha-D-glucosamine 6-phosphate (route I)
Step 1 of 2: glucosamine-phosphate N-acetyltransferase (EC 2.3.1.4). Genes: BHE90_013199 (A0A430L9J3)
  D-glucosamine 6-phosphate + acetyl-CoA = N-acetyl-D-glucosamine 6-phosphate + CoA + H(+) [RHEA:10292]
Step 2 of 2: phosphoacetylglucosamine mutase (EC 5.4.2.3). Genes: BHE90_006753 (A0A430LST0)
  N-acetyl-alpha-D-glucosamine 1-phosphate = N-acetyl-D-glucosamine 6-phosphate [RHEA:23804]

Sub-pathway: alpha-D-glucosamine 6-phosphate from D-fructose 6-phosphate
Step 1 of 1: glutamine--fructose-6-phosphate transaminase (isomerizing) (EC 2.6.1.16). Genes: BHE90_015776 (A0A430L269)
  D-fructose 6-phosphate + L-glutamine = D-glucosamine 6-phosphate + L-glutamate [RHEA:13237]

Not placed at a step:
Other members. Genes: BHE90_014172 (A0A430L6S9)

Pathway: UDP-N-acetyl-alpha-D-glucosamine biosynthesis (nucleotide-sugar biosynthesis) in Fusarium euwallaceae.
